Lipoprotein biosynthesis (diacylglyceryl transfer) in Candidatus Sodalis pierantonii str. SOPE

Class: Protein modification. Proteins placed by automatic annotation (unreviewed entries).

Member: phosphatidylglycerol--prolipoprotein diacylglyceryl transferase (EC 2.5.1.145). Genes: lgt (SOPEG_3440, W0HRB2)
  L-cysteinyl-[prolipoprotein] + a 1,2-diacyl-sn-glycero-3-phospho-(1'-sn-glycerol) = an S-1,2-diacyl-sn-glyceryl-L-cysteinyl-[prolipoprotein] + sn-glycerol 1-phosphate + H(+) [RHEA:56712]
